One subsystem of EMBL GEMs Mucilaginibacter pineti 47C3B, a genome-scale metabolic model of Mucilaginibacter pineti 47C3B: 24 reactions and 15 genes.
The model file names no subsystems; reactions are grouped by the subsystem or pathway that their identifiers have in BiGG, VMH, KEGG or MetaCyc, so a group may be only a fragment of its pathway.

reaction | equation | compartment | EC | gene rule | PMID
D-alanine-D-alanine dipeptidase | D-Alanyl-D-alanine + H2O → 2 D-Alanine | cytosol | 3.4.13.22 | WP_091149031.1 | -
Murein D,D-endopeptidase (murein5px4p) (periplasm) | H2O + Two disacharide linked murein units, pentapeptide crosslinked tetrapeptide (A2pm->D-ala) (middle of chain) → Two linked disacharide pentapeptide and tetrapeptide murein units (uncrosslinked, middle of chain) | periplasm | - | WP_091153518.1 | -
Murein D,D-endopeptidase (murein4px4px4p) (periplasm) | H2O + Three disacharide linked murein units (tetrapeptide crosslinked tetrapeptide (A2pm->D-ala) & tetrapeptide corsslinked tetrapeptide (A2pm->D-ala)) (middle of chain) → Three disacharide linked murein units (tetrapeptide crosslinked tetrapeptide (A2pm->D-ala), one uncrosslinked tetrapaptide) (middle of chain) | periplasm | - | WP_091153518.1 | -
Murein lytic transglycosylase (murein4px4p4p) (periplasm) | Three disacharide linked murein units (tetrapeptide crosslinked tetrapeptide (A2pm->D-ala), one uncrosslinked tetrapaptide) (middle of chain) → N-Acetyl-D-glucosamine(anhydrous)N-Acetylmuramyl-tetrapeptide + Two disacharide linked murein units, tetrapeptide corsslinked tetrapeptide (A2pm->D-ala) (middle of chain) | periplasm | - | WP_091154648.1 | -
GlcNAc-anhMurNAc tetrapeptide transport in via proton symport (periplasm) | N-Acetyl-D-glucosamine(anhydrous)N-Acetylmuramyl-tetrapeptide [periplasm] + H+ [periplasm] → N-Acetyl-D-glucosamine(anhydrous)N-Acetylmuramyl-tetrapeptide [cytosol] + H+ [cytosol] | several | - | - | -
N-Acetyl-D-glucosamine(anhydrous)N-Acetylmuramyl-tetrapeptide amidase | N-Acetyl-D-glucosamine(anhydrous)N-Acetylmuramyl-tetrapeptide + H2O → L-alanine-D-glutamate-meso-2,6-diaminoheptanedioate-D-alanine + N-Acetyl-D-glucosamine(anhydrous)N-Acetylmuramic acid | cytosol | - | WP_091151512.1 or WP_091152224.1 | -
Tetrapeptide L,D-carboxypeptidase | L-alanine-D-glutamate-meso-2,6-diaminoheptanedioate-D-alanine + H2O → L-alanine-D-glutamate-meso-2,6-diaminoheptanedioate + D-Alanine | cytosol | - | WP_091151654.1 | -
UDP-N-acetylmuramate:L-alanyl-gamma-D-glutamyl-meso-diaminopimelate ligase | L-alanine-D-glutamate-meso-2,6-diaminoheptanedioate + ATP + UDP-N-acetylmuramate → ADP + H+ + Phosphate + UDP-N-acetylmuramoyl-L-alanyl-D-gamma-glutamyl-meso-2,6-diaminopimelate | cytosol | - | - | -
N-Acetyl-D-glucosamine(anhydrous)N-Acetylmuramyl beta -1,4-N-acetylglucosaminidase | N-Acetyl-D-glucosamine(anhydrous)N-Acetylmuramic acid + H2O → N-Acetyl-D-glucosamine + 1,6-anhydrous-N-Acetylmuramate | cytosol | - | - | -
N-acetylglucosamine kinase | N-Acetyl-D-glucosamine + ATP → N-Acetyl-D-glucosamine 6-phosphate + ADP + H+ | cytosol | 2.7.1.59 | - | -
1,6-anhydrous-N-Acetylmuramate kinase | 1,6-anhydrous-N-Acetylmuramate + ATP + H2O → N-acetylmuramate 6-phosphate + ADP + H+ | cytosol | - | WP_091156131.1 | -
N-Acetyl-D-glucosamine(anhydrous)N-Acetylmuramyl-tetrapeptide L,D-carboxypeptidase | N-Acetyl-D-glucosamine(anhydrous)N-Acetylmuramyl-tetrapeptide + H2O → D-Alanine + N-Acetyl-D-glucosamine(anhydrous)N-Acetylmuramyl-tripeptide | cytosol | - | WP_091151654.1 | -
N-Acetyl-D-glucosamine(anhydrous)N-Acetylmuramyl-tripeptide amidase | N-Acetyl-D-glucosamine(anhydrous)N-Acetylmuramyl-tripeptide + H2O → L-alanine-D-glutamate-meso-2,6-diaminoheptanedioate + N-Acetyl-D-glucosamine(anhydrous)N-Acetylmuramic acid | cytosol | - | WP_091151512.1 or WP_091152224.1 | -
N-Acetyl-D-glucosamine(anhydrous)N-Acetylmuramyl-tetrapeptide beta -1,4-N-acetylglucosaminidase | N-Acetyl-D-glucosamine(anhydrous)N-Acetylmuramyl-tetrapeptide + H2O → N-Acetyl-D-glucosamine + 1,6-anhydrous-N-Acetylmuramyl-tetrapeptide | cytosol | - | - | -
Anhydrous-N-Acetylmuramyl-tetrapeptide amidase | 1,6-anhydrous-N-Acetylmuramyl-tetrapeptide + H2O → L-alanine-D-glutamate-meso-2,6-diaminoheptanedioate-D-alanine + 1,6-anhydrous-N-Acetylmuramate | cytosol | - | WP_091151512.1 or WP_091152224.1 | -
Anhydrous-N-Acetylmuramyl-tetrapeptide L,D-carboxypeptidase | 1,6-anhydrous-N-Acetylmuramyl-tetrapeptide + H2O → D-Alanine + 1,6-anhydrous-N-Acetylmuramyl-tripeptide | cytosol | - | WP_091151654.1 | -
Anhydrous-N-Acetylmuramyl-tripeptide amidase | 1,6-anhydrous-N-Acetylmuramyl-tripeptide + H2O → L-alanine-D-glutamate-meso-2,6-diaminoheptanedioate + 1,6-anhydrous-N-Acetylmuramate | cytosol | - | WP_091151512.1 or WP_091152224.1 | -
Murein D,D-endopeptidase (murein4px4p) (periplasm) | H2O + Two disacharide linked murein units, tetrapeptide corsslinked tetrapeptide (A2pm->D-ala) (middle of chain) → Two linked disacharide tetrapeptide murein units (uncrosslinked, middle of chain) | periplasm | - | WP_091153518.1 | -
Murein lytic transglycosylase (murein4p4p) (periplasm) | Two linked disacharide tetrapeptide murein units (uncrosslinked, middle of chain) → 2 N-Acetyl-D-glucosamine(anhydrous)N-Acetylmuramyl-tetrapeptide | periplasm | - | WP_091154648.1 | -
Murein L,D-endopeptidase (murein3px3p) (periplasm) | H2O + Two disacharide linked murein units, tripeptide crosslinked tripeptide (A2pm->A2pm) (middle of chain) → Two linked disacharide tripeptide murein units (uncrosslinked, middle of chain) | periplasm | - | WP_091144817.1 or WP_091145099.1 or WP_091145942.1 or WP_091149142.1 or WP_091150767.1 or WP_091151759.1 or WP_091152867.1 or WP_091156710.1 | -
Murein lytic transglycosylase (murein3p3p) (periplasm) | Two linked disacharide tripeptide murein units (uncrosslinked, middle of chain) → 2 N-Acetyl-D-glucosamine(anhydrous)N-Acetylmuramyl-tripeptide | periplasm | - | WP_091154648.1 | -
GlcNAc-anhMurNAc tripeptide transport in via proton symport (periplasm) | N-Acetyl-D-glucosamine(anhydrous)N-Acetylmuramyl-tripeptide [periplasm] + H+ [periplasm] → N-Acetyl-D-glucosamine(anhydrous)N-Acetylmuramyl-tripeptide [cytosol] + H+ [cytosol] | several | - | - | -
Murein L,D-endopeptidase (murein5px3p) (periplasm) | H2O + Two disacharide linked murein units, pentapeptide corsslinked tripeptide (A2pm->A2pm) (middle of chain) → Two linked disacharide pentapeptide and tripeptide murein units (uncrosslinked, middle of chain) | periplasm | - | WP_091144817.1 or WP_091145099.1 or WP_091145942.1 or WP_091149142.1 or WP_091150767.1 or WP_091151759.1 or WP_091152867.1 or WP_091156710.1 | -
Murein lytic transglycosylase (murein4p3p) (periplasm) | Two linked disacharide tetrapeptide and tripeptide murein units (uncrosslinked, middle of chain) → N-Acetyl-D-glucosamine(anhydrous)N-Acetylmuramyl-tripeptide + N-Acetyl-D-glucosamine(anhydrous)N-Acetylmuramyl-tetrapeptide | periplasm | - | WP_091154648.1 | -

Subsystem: Murein Recycling